A KEGG organism pathway
Organism: Mitsuaria sp. 7 (Prokaryotes > Bacteria > Betaproteobacteria > Roseateles)
Derived from the reference map by orthology, which does not show that the pathway is active here.

## Interactions and regulation (reference wiring, genes placed by orthology)
- ABE85_10145 [iscS]/ABE85_17965 [iscS] activates ABE85_26505 [TST].
- ABE85_10145 [iscS]/ABE85_17965 [iscS] activates ABE85_11570 [tusA].
- ABE85_04145 [moaD]/ABE85_26560 [moaD] binds ABE85_16005 [moeB].
- ABE85_04145 [moaD]/ABE85_26560 [moaD] activates ABE85_04715 [MOCS2B].
- ABE85_10145 [iscS]/ABE85_17965 [iscS] activates ABE85_16005 [moeB].

## Genes
- ABE85_10145: cysteine desulfurase [K04487; EC 2.8.1.7]
- ABE85_17965: cysteine desulfurase [K04487; EC 2.8.1.7]
- ABE85_26505: 3-mercaptopyruvate sulfurtransferase [K01011; EC 2.8.1.1, 2.8.1.2]
- ABE85_11570: hypothetical protein [K04085; EC 2.8.1.-]
- mnmA (ABE85_24020): tRNA 2-thiouridylase [K00566; EC 2.8.1.13]
- ABE85_04715: molybdenum cofactor biosynthesis protein MoaE [K03635; EC 2.8.1.12]
- ABE85_00735: molybdenum cofactor biosynthesis protein MoeA [K03639; EC 4.1.99.22]
- ABE85_04145: molybdenum cofactor biosynthesis protein MoaD [K03636]
- ABE85_26560: thiamine biosynthesis protein ThiS [K03636]
- ABE85_16005: molybdopterin biosynthesis protein MoeB [K21029; EC 2.7.7.80]
- moaC (ABE85_23845): molybdenum cofactor biosynthesis protein MoaC [K03637; EC 4.6.1.17]
- mogA (ABE85_03430): molybdenum cofactor biosynthesis protein MogA [K03831; EC 2.7.7.75]

The pathway described above: Sulfur relay system - Mitsuaria sp. 7
KEGG pathway miu04122
Class: Genetic Information Processing > Folding, sorting and degradation
